Organism: Arabidopsis thaliana
Source: MapMan bin assignment (PLAZA 5.0)

Writer component BMI1 (3):
AT3G23060 DRIP1 DRIP2

Writer component RING1 (2):
RING1B, RING1A

Regulatory component EMF1 (1):
EMF1

Component LHP1 (1):
- TFL2 (uncharacterized protein)

LHP1-regulatory component ELP1 (1):
- AT3G42660 (transducin family protein / WD-40 repeat family protein)

MapMan bin: Chromatin organisation > post-translational histone modification > PRC1 bifunctional histone ubiquitination and methylation reader complex > core components
Identifier: 12.3.6.1
Parent bin: Chromatin organisation > post-translational histone modification > PRC1 bifunctional histone ubiquitination and methylation reader complex
Child terms with annotated genes: Chromatin organisation > post-translational histone modification > PRC1 bifunctional histone ubiquitination and methylation reader complex > core components > modification writer component BMI1 (3); Chromatin organisation > post-translational histone modification > PRC1 bifunctional histone ubiquitination and methylation reader complex > core components > modification writer component RING1 (2); Chromatin organisation > post-translational histone modification > PRC1 bifunctional histone ubiquitination and methylation reader complex > core components > regulatory component EMF1 (1); Chromatin organisation > post-translational histone modification > PRC1 bifunctional histone ubiquitination and methylation reader complex > core components > modification reader component LHP1 (1); Chromatin organisation > post-translational histone modification > PRC1 bifunctional histone ubiquitination and methylation reader complex > core components > LHP1-regulatory component ELP1 (1)
